L-alanine degradation via dehydrogenase pathway in Paenibacillus anaericanus

Class: Amino-acid degradation. Proteins placed by automatic annotation (unreviewed entries).

Sub-pathway: NH(3) and pyruvate from L-alanine
Step 1 of 1: alanine dehydrogenase (EC 1.4.1.1). Genes: ald (EJP82_00825, A0A3S1BVM5)
  L-alanine + NAD(+) + H2O = pyruvate + NH4(+) + NADH + H(+) [RHEA:18405]
